Carbohydrate metabolism > starch metabolism > biosynthesis > starch synthase activities > scaffold protein of amylose biosynthesis
Zea mays, MapMan bin assignment (MapMan store resource 537)

Identifier: 3.2.2.4.7
Parent bin: Carbohydrate metabolism > starch metabolism > biosynthesis > starch synthase activities

Genes assigned to this bin (1):
- LOC100194285 (uncharacterized LOC100194285)
